Organism: Chrysolophus pictus. Proteins placed by automatic annotation (unreviewed entries).

Sub-pathway: AMP from IMP
Step 1 of 2: adenylosuccinate synthase (EC 6.3.4.4). Genes: ENSCPIG00010003400.1 (A0A8C3L759), ENSCPIG00010010028.1 (A0A8C3LS75)
  IMP + L-aspartate + GTP = N(6)-(1,2-dicarboxyethyl)-AMP + GDP + phosphate + 2 H(+) [RHEA:15753]
Step 2 of 2: adenylosuccinate lyase (EC 4.3.2.2). Genes: ENSCPIG00010010905.1 (A0A8C3LRA1)
  N(6)-(1,2-dicarboxyethyl)-AMP = fumarate + AMP [RHEA:16853]
  (2S)-2-[5-amino-1-(5-phospho-beta-D-ribosyl)imidazole-4-carboxamido]succinate = 5-amino-1-(5-phospho-beta-D-ribosyl)imidazole-4-carboxamide + fumarate [RHEA:23920]

Pathway: AMP biosynthesis via de novo pathway (purine metabolism) in Chrysolophus pictus.
